Organism: Lachnoclostridium phytofermentans ISDg, genome GCF_000018685.1 (Clostridia); 38 of 67 orthologous groups of one pathway present.

- DusA, tRNA-dihydrouridine synthase (COG0042; EC 1.3.1.91): CPHY_RS02360 (WP_012198455.1, 324 aa), CPHY_RS09750 (WP_012199907.1, 318 aa)
  (1) 5,6-dihydrouridine(20) in tRNA + NADP(+) = uridine(20) in tRNA + NADPH + H(+). (2) 5,6-dihydrouridine(20) in tRNA + NAD(+) = uridine(20) in tRNA + NADH + H(+)
- MiaA, tRNA A37 N6-isopentenylltransferase MiaA (COG0324; EC 2.5.1.75): CPHY_RS12290 (WP_012200394.1, 313 aa)
  adenosine(37) in tRNA + dimethylallyl diphosphate = N(6)-dimethylallyladenosine(37) in tRNA + diphosphate
- MiaB, tRNA A37 methylthiotransferase MiaB (COG0621; EC 2.8.4.3): CPHY_RS11885 (WP_012200314.1, 466 aa), CPHY_RS12675 (WP_012200469.1, 440 aa), CPHY_RS13410 (WP_012200612.1, 487 aa)
  N(6)-dimethylallyladenosine(37) in tRNA + (sulfur carrier)-SH + AH2 + 2 S-adenosyl-L-methionine = 2-methylsulfanyl-N(6)-dimethylallyladenosine(37) in tRNA + (sulfur carrier)-H + 5'-deoxyadenosine + L-methionine + A + S-adenosyl-L-homocysteine + 2 H(+)
- TsaB, tRNA A37 threonylcarbamoyladenosine modification protein TsaB (COG1214): CPHY_RS01850 (WP_012198377.1, 241 aa)
- TsaC, tRNA A37 threonylcarbamoyladenosine synthetase subunit TsaC/SUA5/YrdC (COG0009; EC 2.7.7.87): CPHY_RS19405 (WP_012201742.1, 352 aa)
  L-threonine + hydrogencarbonate + ATP = L-threonylcarbamoyladenylate + diphosphate + H2O
- TsaD, tRNA A37 threonylcarbamoyltransferase TsaD (COG0533; EC 2.3.1.234): CPHY_RS01875 (WP_049762279.1, 349 aa)
  L-threonylcarbamoyladenylate + adenosine(37) in tRNA = N(6)-L-threonylcarbamoyladenosine(37) in tRNA + AMP + H(+)
- TsaE, tRNA A37 threonylcarbamoyladenosine biosynthesis protein TsaE (COG0802): CPHY_RS01845 (WP_012198376.1, 143 aa)
- TcdA, tRNA A37 threonylcarbamoyladenosine dehydratase (COG1179): CPHY_RS06845 (WP_041704113.1, 236 aa), CPHY_RS18085 (WP_012201485.1, 253 aa)
- Bud32, tRNA A37 threonylcarbamoyltransferase component Bud32 (COG3642): CPHY_RS20320 (WP_012201921.1, 248 aa)
- Trm11, tRNA G10 N-methylase Trm11 (COG1041; EC 2.1.1.214): CPHY_RS06820 (WP_012199333.1, 510 aa)
  guanosine(10) in tRNA + S-adenosyl-L-methionine = N(2)-methylguanosine(10) in tRNA + S-adenosyl-L-homocysteine + H(+)
- TrmB, tRNA G46 N7-methylase TrmB (COG0220; EC 2.1.1.33): CPHY_RS20260 (WP_012201911.1, 214 aa)
  guanosine(46) in tRNA + S-adenosyl-L-methionine = N(7)-methylguanosine(46) in tRNA + S-adenosyl-L-homocysteine
- TrmD, tRNA G37 N-methylase TrmD (COG0336; EC 2.1.1.228): CPHY_RS12420 (WP_012200420.1, 275 aa)
  guanosine(37) in tRNA + S-adenosyl-L-methionine = N(1)-methylguanosine(37) in tRNA + S-adenosyl-L-homocysteine + H(+)
- MnmA, tRNA U34 2-thiouridine synthase MnmA/TrmU, contains the PP-loop ATPase domain (COG0482; EC 2.8.1.13): CPHY_RS15035 (WP_012200914.1, 357 aa)
  S-sulfanyl-L-cysteinyl-[protein] + uridine(34) in tRNA + AH2 + ATP = 2-thiouridine(34) in tRNA + L-cysteinyl-[protein] + A + AMP + diphosphate + H(+)
- MnmE, tRNA U34 5-carboxymethylaminomethyl modifying GTPase MnmE/TrmE (COG0486): CPHY_RS20395 (WP_012201935.1, 458 aa)
- MnmG, tRNA U34 5-carboxymethylaminomethyl modifying enzyme MnmG/GidA (COG0445): CPHY_RS20390 (WP_012201934.1, 627 aa)
- PcnB, tRNA nucleotidyltransferase/poly(A) polymerase (COG0617; EC 2.7.7.72): CPHY_RS19805 (WP_012201822.1, 459 aa)
  a tRNA precursor + 2 CTP + ATP = a tRNA with a 3' CCA end + 3 diphosphate
- QueA, S-adenosylmethionine:tRNA-ribosyltransferase-isomerase (queuine synthetase) (COG0809; EC 2.4.99.17): CPHY_RS11785 (WP_012200295.1, 364 aa)
  7-aminomethyl-7-carbaguanosine(34) in tRNA + S-adenosyl-L-methionine = epoxyqueuosine(34) in tRNA + adenine + L-methionine + 2 H(+)
- QueE, 7-carboxy-7-deazaguanine synthase NrdG/QueE (COG0602; EC:4.3.99.3): CPHY_RS15800 (WP_012201056.1, 177 aa)
  6-carboxy-5,6,7,8-tetrahydropterin + H(+) = 7-carboxy-7-carbaguanine + NH4(+)
- QueG, Epoxyqueuosine reductase QueG (queuosine biosynthesis) (COG1600; EC 1.17.99.6): CPHY_RS10575 (WP_012200066.1, 330 aa), CPHY_RS13245 (WP_012200582.1, 220 aa), CPHY_RS16285 (WP_012201147.1, 182 aa)
  epoxyqueuosine(34) in tRNA + AH2 = queuosine(34) in tRNA + A + H2O
- SpoU, tRNA G18 (ribose-2'-O)-methylase SpoU (COG0566; EC 2.1.1.34): CPHY_RS02320 (WP_012198447.1, 264 aa), CPHY_RS12510 (WP_012200437.1, 238 aa), CPHY_RS17205 (WP_012201324.1, 248 aa)
  guanosine(18) in tRNA + S-adenosyl-L-methionine = 2'-O-methylguanosine(18) in tRNA + S-adenosyl-L-homocysteine + H(+)
- TadA, tRNA(Arg) A34 adenosine deaminase TadA (COG0590; EC 3.5.4.33): CPHY_RS20140 (WP_012201887.1, 161 aa)
  adenosine(34) in tRNA + H2O + H(+) = inosine(34) in tRNA + NH4(+)
- RluF, tRNA(Tyr)-35 pseudouridylate synthase RluF (COG1187): CPHY_RS14395 (WP_012200802.1, 240 aa), CPHY_RS21355 (WP_012200936.1, 477 aa)
- Tgt, Queuine/archaeosine tRNA-ribosyltransferase (COG0343; EC 2.4.2.29): CPHY_RS17840 (WP_012201439.1, 378 aa)
  7-aminomethyl-7-carbaguanine + guanosine(34) in tRNA = 7-aminomethyl-7-carbaguanosine(34) in tRNA + guanine
- TilS, tRNA(Ile)-lysidine synthase TilS/MesJ or tRNA-C32 2-thiocytidine synthase TtcA (COG0037; EC 6.3.4.19;EC 2.8.1.-): CPHY_RS00800 (WP_012198171.1, 492 aa), CPHY_RS01025 (WP_012198212.1, 288 aa), CPHY_RS11680 (WP_012200276.1, 242 aa)
  cytidine(34) in tRNA(Ile2) + L-lysine + ATP = lysidine(34) in tRNA(Ile2) + AMP + diphosphate + H(+)
- TmcAL, tRNA(Met) C34-N4-acetylcytidine synthase TmcAL (COG1323; EC 6.3.4.-): CPHY_RS06935 (WP_012199355.1, 417 aa)
- Trm4, tRNA-C34 or C48 C5-methylase Trm4/Trm9 (COG0144; EC:2.1.1.229;EC 2.1.1.-): CPHY_RS12845 (WP_012200503.1, 453 aa), CPHY_RS14400 (WP_041704505.1, 486 aa)
  5-(carboxymethyl)uridine(34) in tRNA + S-adenosyl-L-methionine = 5-(2-methoxy-2-oxoethyl)uridine(34) in tRNA + S-adenosyl-L-homocysteine
- TrmA, tRNA/tmRNA/rRNA uracil-C5-methylase, TrmA/RlmC/RlmD family (COG2265; EC 2.1.1.35;EC 2.1.1.189;EC 2.1.1.190): CPHY_RS00915 (WP_012198191.1, 468 aa), CPHY_RS07085 (WP_012199385.1, 463 aa), CPHY_RS08580 (WP_012199680.1, 554 aa)
  uridine(54) in tRNA + S-adenosyl-L-methionine = 5-methyluridine(54) in tRNA + S-adenosyl-L-homocysteine + H(+); uridine(747) in 23S rRNA + S-adenosyl-L-methionine = 5-methyluridine(747) in 23S rRNA + S-adenosyl-L-homocysteine + H(+); uridine(1939) in 23S rRNA + S-adenosyl-L-methionine = 5-methyluridine(1939) in 23S rRNA + S-adenosyl-L-homocysteine + H(+)
- Dcm, tRNA-C38 C5-methylase DNMT2/TRDMT1 (COG0270; EC 2.1.1.204): CPHY_RS15130 (WP_012200933.1, 537 aa)
  cytidine(38) in tRNA + S-adenosyl-L-methionine = 5-methylcytidine(38) in tRNA + S-adenosyl-L-homocysteine + H(+)
- CmoB, tRNA-U34 carboxymethyltransferase CmoB (COG0500; EC 2.5.1.-): CPHY_RS05980 (WP_012199161.1, 195 aa), CPHY_RS19285 (WP_012201718.1, 411 aa)
- CmoM, tRNA-U34 5-carboxymethoxyuridine methylase CmoM (COG2227; EC:2.1.1.-): CPHY_RS03610 (WP_012198701.1, 312 aa), CPHY_RS05345 (WP_012199036.1, 370 aa), CPHY_RS08440 (WP_012199651.1, 229 aa), CPHY_RS14530 (WP_012200825.1, 457 aa), CPHY_RS16565 (WP_012201201.1, 247 aa)
- TapT, tRNA-U47 aminocarboxypropyltransferase TapT (COG1187; EC:2.5.1.25): CPHY_RS14395 (WP_012200802.1, 240 aa), CPHY_RS21355 (WP_012200936.1, 477 aa)
  a uridine in tRNA + S-adenosyl-L-methionine = a 3-[(3S)-3-amino-3-carboxypropyl]uridine in tRNA + S-methyl-5'-thioadenosine + H(+)
- TrmK, tRNA-A22 N1-methylase (COG2384; EC 2.1.1.217): CPHY_RS18250 (WP_012201517.1, 251 aa)
  adenosine(22) in tRNA + S-adenosyl-L-methionine = N(1)-methyladenosine(22) in tRNA + S-adenosyl-L-homocysteine + H(+)
- TrmL, tRNA(Leu) C34 or U34 (ribose-2'-O)-methylase TrmL, contains SPOUT domain (COG0219; EC 2.1.1.207): CPHY_RS00880 (WP_085953454.1, 169 aa)
  (1) cytidine(34) in tRNA + S-adenosyl-L-methionine = 2'-O-methylcytidine(34) in tRNA + S-adenosyl-L-homocysteine + H(+). (2) 5-carboxymethylaminomethyluridine(34) in tRNA(Leu) + S-adenosyl-L-methionine = 5-carboxymethylaminomethyl-2'-O-methyluridine(34) in tRNA(Leu) + S-adenosyl-L-homocysteine + H(+)
- TrmN6, tRNA1(Val) A37 N6-methylase TrmN6 (COG4123; EC 2.1.1.223): CPHY_RS01445 (WP_012198297.1, 524 aa), CPHY_RS20230 (WP_012201905.1, 256 aa)
  adenosine(37) in tRNA1(Val) + S-adenosyl-L-methionine = N(6)-methyladenosine(37) in tRNA1(Val) + S-adenosyl-L-homocysteine + H(+)
- TrmR, tRNA 5-hydroxyU34 O-methylase TrmR/YrrM (COG4122; EC 2.1.1.-): CPHY_RS11850 (WP_012200307.1, 239 aa)
- Trm14, tRNA-G6 N2-methylase Trm14 (COG0116; EC 2.1.1.256): CPHY_RS02025 (WP_012198396.1, 380 aa)
  guanosine(6) in tRNA + S-adenosyl-L-methionine = N(2)-methylguanosine(6) in tRNA + S-adenosyl-L-homocysteine + H(+)
- TruA, tRNA-U38,U39,U40 pseudouridine synthase TruA (COG0101; EC 5.4.99.12): CPHY_RS00730 (WP_012198158.1, 264 aa), CPHY_RS04705 (WP_012198910.1, 248 aa), CPHY_RS18840 (WP_012201629.1, 245 aa)
  uridine(38/39/40) in tRNA = pseudouridine(38/39/40) in tRNA
- TruB, tRNA-U55 pseudouridine synthase TruB (COG0130; EC 5.4.99.25): CPHY_RS14295 (WP_012200782.1, 307 aa)
  uridine(55) in tRNA = pseudouridine(55) in tRNA
Not found in this genome: MiaE (COG4445), Pcc1 (COG2892), MnmC (COG4121), QueC (COG0603), QueD (COG0720), QueFC (COG0780), CCA1 (COG1746), Cgi121 (COG1617), Gcd14 (COG2519), Pus10 (COG1258), SEN2 (COG1676), SelU (COG2603), Tan1 (COG1818), Thg1 (COG4021), TiaS (COG1571), TmcA (COG1444), Trl1 (COG5324), Trm5 (COG2520), Trm7 (COG0293), TrmFO (COG1206), TrmJ (COG0565), TrmO (COG1720), TrmY (COG1901), Trm1 (COG1867), Trm10 (COG2419), TruD (COG0585), Tyw1 (COG0731), Tyw3 (COG1590),  (COG2117)

Pathway or system: tRNA modification.
